AMP biosynthesis via salvage pathway in Ethanoligenens harbinense YUAN-3

Class: Purine metabolism. Proteins placed by automatic annotation (unreviewed entries).

Sub-pathway: AMP from ADP
Step 1 of 1: adenylate kinase (EC 2.7.4.3). Genes: adk (Ethha_0388, E6U8I2)
  AMP + ATP = 2 ADP [RHEA:12973]
